Glycerophospholipid metabolism in unclassified Veillonellaceae (metagenomic species pangenome msp_1064)
Subsystem of Gut microbiome atlas model msp_1064, a genome-scale metabolic model of unclassified Veillonellaceae (metagenomic species pangenome msp_1064). It holds 5 reactions.
The model file names no subsystems; reactions are grouped by the subsystem or pathway that their identifiers have in BiGG, VMH, KEGG or MetaCyc, so a group may be only a fragment of its pathway.

reaction | equation | compartment | EC | gene rule | PMID
rxn00611: sn-Glycerol-3-phosphate:NAD+ 2-oxidoreductase | NADH + H+ + Glycerone-phosphate → NAD + Glycerol-3-phosphate | cytosol | 1.1.1.8, 1.1.1.94, 1.1.1.261 | - | -
rxn00758: sn-Glycero-3-phosphocholine glycerophosphohydrolase | H2O + Glycerophosphocholine → Glycerol-3-phosphate + Choline | cytosol | 3.1.4.2, 3.1.4.46 | - | -
rxn01073: sn-Glycero-3-phosphoethanolamine glycerophosphohydrolase | H2O + Glycerophosphoethanolamine → Glycerol-3-phosphate + Aminoethanol | cytosol | 3.1.4.2, 3.1.4.46 | - | -
rxn06043: CTP:phosphatidate cytidyltransferase | CTP + 1,2-diacyl-sn-glycerol 3-phosphate ⇌ PPi + CDP-diacylglycerol | cytosol | 2.7.7.41 | - | -
rxn06090: Phsophatidyl-L-serine carboxy-lyase | H+ + ps_BS → CO2 + Phosphatidylethanolamine | cytosol | 4.1.1.65 | - | -